A KEGG organism pathway
Organism: Moniliophthora perniciosa (Eukaryotes > Fungi > Basidiomycetes > Agaricomycetes)
Genes are placed on KEGG's reference pathway by orthology. The organism may not use every step.

[Genes]
MPER_05192: hypothetical protein [K03122]
MPER_07136: hypothetical protein [K03124]
MPER_05992: hypothetical protein [K23358; EC 2.3.1.48]
MPER_10455: hypothetical protein [K03128]
MPER_05606: hypothetical protein [K03131]
MPER_10903: hypothetical protein [K03133]
MPER_02820: hypothetical protein [K03135]
MPER_14880: hypothetical protein [K03127]
MPER_08733: hypothetical protein [K03136]
MPER_06148: hypothetical protein [K03141]
MPER_01834: hypothetical protein [K03142]
MPER_10013: hypothetical protein [K10844; EC 5.6.2.3]
MPER_09086: hypothetical protein [K10845]
MPER_02035: hypothetical protein [K02202; EC 2.7.11.22, 2.7.11.23]

Name of this pathway: Basal transcription factors - Moniliophthora perniciosa
KEGG pathway mpr03022
Class: Genetic Information Processing > Transcription
